# Cell wall organisation > hemicellulose > xylan > biosynthesis > galacturonosyltransferase

Organism: Oryza sativa ssp. indica
Source: MapMan bin assignment (PLAZA 5.0)

Genes assigned to this bin (6):
OsR498G0714861100.01 OsR498G0305988900.01 OsR498G0305769300.01 OsR498G0204738600.01 OsR498G0611993700.01 OsR498G0408954500.01

Identifier: 21.2.2.1.1
Parent bin: Cell wall organisation > hemicellulose > xylan > biosynthesis
